Pathway: D-Amino acid metabolism - Enterococcus cecorum
KEGG pathway ecec00470
Organism: Enterococcus cecorum (Prokaryotes > Bacteria > Bacilli > Enterococcus)
Projected from a reference pathway through KEGG orthologs, so not all of it need apply to this organism.
Class: Metabolism > Metabolism of other amino acids

Reactions:
* L-Alanine <=> D-Alanine (R00401, EC 5.1.1.1). Catalysed by alanine racemase: alr (NCTC12421_00326).
* D-Alanine => D-Alanyl-D-alanine. ATP + 2 D-Alanine <=> ADP + Orthophosphate + D-Alanyl-D-alanine (R01150, EC 6.3.2.4). Catalysed by D-alanine-D-alanine ligase: ddl (NCTC12421_00321).
* D-Alanine => O-D-Alanyl-poly(ribitol phosphate). ATP + D-Alanine + Poly(ribitol phosphate) <=> AMP + Diphosphate + O-D-Alanyl-poly(ribitol phosphate) (R02718, EC 6.1.1.13). Catalysed by D-alanine--poly(phosphoribitol) ligase subunit 1: dltA (NCTC12421_00656); D-alanine--poly(phosphoribitol) ligase subunit 2: dltC (NCTC12421_00658).
* L-Aspartate <=> D-Aspartate (R00491, EC 5.1.1.13). Catalysed by aspartate racemase: NCTC12421_00982.
* D-Glutamine => D-Glutamate. D-Glutamine + H2O <=> D-Glutamate + Ammonia (R01579, EC 3.5.1.2). Catalysed by phosphoribosylformylglycinamidine synthase subunit PurQ / glutaminase: purQ (NCTC12421_01134).
* D-Glutamate => UDP-N-acetylmuramoyl-L-alanyl-D-glutamate. ATP + UDP-N-acetylmuramoyl-L-alanine + D-Glutamate <=> ADP + Orthophosphate + UDP-N-acetylmuramoyl-L-alanyl-D-glutamate (R02783, EC 6.3.2.9). Catalysed by UDP-N-acetylmuramoylalanine--D-glutamate ligase: murD (NCTC12421_01748).
* L-Glutamate <=> D-Glutamate (R00260, EC 5.1.1.3). Catalysed by glutamate racemase: murI (NCTC12421_01234).
* LL-2,6-Diaminoheptanedioate <=> meso-2,6-Diaminoheptanedioate (R02735, EC 5.1.1.7). Catalysed by diaminopimelate epimerase: dapF (NCTC12421_01711).
* meso-2,6-Diaminoheptanedioate => L-Lysine. meso-2,6-Diaminoheptanedioate <=> L-Lysine + CO2 (R00451, EC 4.1.1.20). Catalysed by diaminopimelate decarboxylase: lysA_2 (NCTC12421_01710).
